Hedgehog signaling pathway - Vidua chalybeata (village indigobird)
KEGG pathway vcha04340
Organism: Vidua chalybeata (village indigobird) (Eukaryotes > Animals > Birds > Passeriformes)
Derived from the reference map by orthology, which does not show that the pathway is active here.
Only part of this genome's gene assignments is listed here.
Class: Environmental Information Processing > Signal transduction

The Hedgehog (Hh) signaling pathway has numerous roles in the control of cell proliferation, tissue patterning, stem cell maintenance and development. The primary cilium is an important center for transduction of the Hedgehog signal in vertebrates. In Hh's absence, the Ptch receptor localizes to the cilium, where it inhibits Smo activation. Gli proteins are phosphorylated by PKA, CKI and GSK3B and partially degraded into truncated Gli repressor form (GliR) that suppresses Hh target gene transcription in the nucleus. In Hh's presence, Ptch disappears from the cilium, and activated Smo contributes to the translocation of the protein complex Gli, Sufu, Kif7 to ciliary tip, where Gli dissociates from the negative regulator Sufu. The production of Gli activator form (GliA) occurs and the increased nuclear accumulation of GliA results in activation transcription of Hh target genes.

[Interactions and regulation (reference wiring, genes placed by orthology)]
- IHH/SHH binds DISP1.
- The complex of ARRB1 + KIF3A activates GLI1/GLI2/GLI3.
- GLI1/GLI2/GLI3 binds SUFU and KIF7.
- KIF3A binds ARRB1.
- 3',5'-Cyclic AMP activates PRKACB.
- PRKACB binds CSNK1A1/CSNK1D and GSK3B.
- PRKACB activates GLI1/GLI2/GLI3 by phosphorylation.
- HHIP inhibits IHH/SHH.
- IHH/SHH activates PTCH1/PTCH2 and BOC/CDON.
- PTCH1/PTCH2 binds BOC/CDON.
- GLI1/GLI2/GLI3 represses expression of GLI1/GLI2/GLI3, PTCH1/PTCH2, HHIP, CCND1/CCND2 and BCL2.
- CUL1 binds BTRC/FBXW11.
- The complex of CUL1 + BTRC/FBXW11 ubiquitinates GLI1/GLI2/GLI3.
- The complex of CUL3 + SPOPL/SPOP ubiquitinates SUFU.
- CUL3 binds SPOPL/SPOP.
- The complex of SPOPL/SPOP + CUL3 ubiquitinates GLI1/GLI2/GLI3.
- GLI1/GLI2/GLI3 induces expression of GLI1/GLI2/GLI3, PTCH1/PTCH2, HHIP, CCND1/CCND2 and BCL2.

[Genes]
- BCL2 (128797068): apoptosis regulator Bcl-2 [K02161]
- GSK3B (128784698): glycogen synthase kinase 3 beta [K03083; EC 2.7.11.26]
- CUL1 (128785429): cullin 1 [K03347]
- BTRC (128791720): F-box and WD-40 domain protein 1/11 [K03362]
- FBXW11 (128795605): F-box and WD-40 domain protein 1/11 [K03362]
- CUL3 (128792827): cullin 3 [K03869]
- PRKACB (128792067): protein kinase A [K04345; EC 2.7.11.11]
- ARRB1 (128783417): beta-arrestin [K04439]
- CCND1 (128790245): G1/S-specific cyclin-D1 [K04503]
- PTCH1 (128781657): patched 1 [K06225]
- SUFU (128791369): suppressor of fused [K06229]
- GLI3 (128793737): zinc finger protein GLI3 [K06230]
- HHIP (128787160): hedgehog interacting protein [K06231]
- CSNK1A1 (128795525): casein kinase 1, alpha [K08957; EC 2.7.11.1]
- CSNK1D (128797861): casein kinase 1, delta [K08959; EC 2.7.11.1]
- CCND2 (128788253): G1/S-specific cyclin-D2 [K10151]
- KIF3A (128795647): kinesin family member 3A [K10394]
- SPOPL (128790873): speckle-type POZ protein [K10523]
- SPOP (128800412): speckle-type POZ protein [K10523]
- MGRN1 (128796103): E3 ubiquitin-protein ligase MGRN1 [K10604; EC 2.3.2.27]
- PTCH2 (128792056): patched 2 [K11101]
- SHH (128801455): sonic hedgehog [K11988]
- IHH (128790652): indian hedgehog [K11989]
- GLI1 (128801509): zinc finger protein GLI1 [K16797]
- GLI2 (128790868): zinc finger protein GLI2 [K16798]
- KIF7 (128794806): kinesin family member 7 [K18806]
- EVC (128786764): ellis van creveld syndrome protein 1 [K19605]
- BOC (128784296): brother of CDO [K20020]
- CDON (128799147): cell adhesion molecule-related/down-regulated by oncogenes [K20033]
- MOSMO (128796387): modulator of smoothened protein [K23663]
- DISP1 (128785951): protein dispatched 1 [K24680]
